Organism: Clytia hemisphaerica. Proteins placed by automatic annotation (unreviewed entries).

Member: fructose-bisphosphatase (EC 3.1.3.11). Genes: CLYHEMG018265 (A0A7M5X6M9)
  beta-D-fructose 1,6-bisphosphate + H2O = beta-D-fructose 6-phosphate + phosphate [RHEA:11064]
Member: triose-phosphate isomerase (EC 5.3.1.1). Genes: CLYHEMG013199 (A0A7M5WUA6)
  D-glyceraldehyde 3-phosphate = dihydroxyacetone phosphate [RHEA:18585]
Member: pyruvate carboxylase (EC 6.4.1.1). Genes: CLYHEMG018517 (A0A7M5X7L3)
  hydrogencarbonate + pyruvate + ATP = oxaloacetate + ADP + phosphate + H(+) [RHEA:20844]

Pathway: gluconeogenesis (carbohydrate biosynthesis) in Clytia hemisphaerica.
